L-phenylalanine degradation in Metarhizium anisopliae BRIP 53293

Class: Amino-acid degradation. Proteins placed by automatic annotation (unreviewed entries).

Sub-pathway: acetoacetate and fumarate from L-phenylalanine
Step 6 of 6: fumarylacetoacetase (EC 3.7.1.2). Genes: H634G_03405 (A0A0D9P5K9), H634G_01283 (A0A0D9PA94)
  4-fumarylacetoacetate + H2O = acetoacetate + fumarate + H(+) [RHEA:10244]

Not placed at a step:
Other members. Genes: H634G_11451 (A0A0D9NI15), H634G_06451 (A0A0D9NWV3), H634G_01758 (A0A0D9P965), H634G_00325 (A0A0D9PCD7), H634G_00800 (A0A0D9PED8)
